Pathway: Arginine and proline metabolism - Cajanus cajan (pigeon pea)
KEGG pathway ccaj00330
Organism: Cajanus cajan (pigeon pea) (Eukaryotes > Plants > Eudicots > Pea family)
Projected from a reference pathway through KEGG orthologs, so not all of it need apply to this organism.
Class: Metabolism > Amino acid metabolism

## Proline metabolism (module M00972, complete in this genome)
1. L-Ornithine <=> L-Glutamate 5-semialdehyde. L-Ornithine + 2-Oxoglutarate <=> L-Glutamate 5-semialdehyde + L-Glutamate (R00667, EC 2.6.1.13). Catalysed by ornithine--oxo-acid transaminase: DELTA-OAT (109819268).
2. L-Glutamate 5-semialdehyde <=> (S)-1-Pyrroline-5-carboxylate. L-Glutamate 5-semialdehyde <=> (S)-1-Pyrroline-5-carboxylate + H2O (R03314). Non-enzymatic.
3. (S)-1-Pyrroline-5-carboxylate <=> L-Proline. L-Proline + NAD+ <=> (S)-1-Pyrroline-5-carboxylate + NADH + H+ (R01248, EC 1.5.1.2). Catalysed by pyrroline-5-carboxylate reductase: P5CR (109815623). Alternatively: L-Proline + NADP+ <=> (S)-1-Pyrroline-5-carboxylate + NADPH + H+ (R01251, EC 1.5.1.2). Catalysed by pyrroline-5-carboxylate reductase: P5CR.
4. L-Proline => (S)-1-Pyrroline-5-carboxylate. L-Proline + Quinone <=> (S)-1-Pyrroline-5-carboxylate + Hydroquinone (R01253, EC 1.5.5.2). Catalysed by proline dehydrogenase: 109795058, 109813651, 109818796.

## Proline biosynthesis, glutamate => proline (module M00015, complete in this genome)
1. L-Glutamate => L-Glutamyl 5-phosphate. ATP + L-Glutamate <=> ADP + L-Glutamyl 5-phosphate (R00239, EC 2.7.2.11). Catalysed by delta-1-pyrroline-5-carboxylate synthetase: P5CS1 (109788034), 109793193, 109798886, 109800085.
2. L-Glutamyl 5-phosphate => L-Glutamate 5-semialdehyde. L-Glutamate 5-semialdehyde + Orthophosphate + NADP+ <=> L-Glutamyl 5-phosphate + NADPH + H+ (R03313, EC 1.2.1.41). Catalysed by delta-1-pyrroline-5-carboxylate synthetase: P5CS1, 109793193, 109798886, 109800085.
3. L-Glutamate 5-semialdehyde <=> (S)-1-Pyrroline-5-carboxylate. L-Glutamate 5-semialdehyde <=> (S)-1-Pyrroline-5-carboxylate + H2O (R03314). Non-enzymatic.
4. (S)-1-Pyrroline-5-carboxylate <=> L-Proline. Reaction R01251 (P5CR), as in step 3 of module M00972.

## Polyamine biosynthesis, arginine => ornithine => putrescine (module M00134, complete in this genome)
1. L-Arginine => L-Ornithine. L-Arginine + H2O <=> L-Ornithine + Urea (R00551, EC 3.5.3.1). Catalysed by arginase: ARGAH1 (109796549).
2. L-Ornithine => Putrescine. L-Ornithine <=> Putrescine + CO2 (R00670, EC 4.1.1.17). Catalysed by ornithine decarboxylase: 109801723.

## Polyamine biosynthesis, arginine => agmatine => putrescine => spermidine (module M00133, partly present)
1. L-Arginine => Agmatine. L-Arginine <=> Agmatine + CO2 (R00566, EC 4.1.1.19). Catalysed by arginine decarboxylase: ADC2 (109801934).
2. Agmatine => Putrescine. Reaction R01157. No gene is listed for this step.
3. New starting compound: S-Adenosyl-L-methionine => S-Adenosylmethioninamine. S-Adenosyl-L-methionine + H+ <=> S-Adenosylmethioninamine + CO2 (R00178, EC 4.1.1.50). Catalysed by S-adenosylmethionine decarboxylase: 109791274, BUD2 (109795188), 109803526, 109809289.
4. S-Adenosylmethioninamine + Putrescine => Spermidine. S-Adenosylmethioninamine + Putrescine <=> 5'-Methylthioadenosine + Spermidine (R01920, EC 2.5.1.16). Catalysed by spermidine synthase: SPDS3 (109797457), 109800281, 109808954, 109809064, 109819327.

## Further reactions
* N4-Acetylaminobutanal => 4-Acetamidobutanoate. N4-Acetylaminobutanal + NAD+ + H2O <=> 4-Acetamidobutanoate + NADH + H+ (R05050, EC 1.2.1.3). Catalysed by aldehyde dehydrogenase (NAD+): 109789430, 109793120, 109793121, 109801228, 109806074, 109808064, 109808416, 109808506, 109809197, 109813397, ALDH3F1 (109814122), ALDH3H1 (109816060); aldehyde dehydrogenase family 7 member A1: ALDH7B4 (109817465).
* L-Glutamate 5-semialdehyde => L-Glutamate. L-Glutamate 5-semialdehyde + NADP+ + H2O <=> L-Glutamate + NADPH + H+ (R13148, EC 1.2.1.88). Catalysed by 1-pyrroline-5-carboxylate dehydrogenase: 109807911, 109808399.
* L-Arginine => N(omega)-Hydroxyarginine. L-Arginine + Oxygen + NADPH + H+ <=> N(omega)-Hydroxyarginine + NADP+ + H2O (R00558, EC 1.14.13.39). Catalysed by nitric oxide-associated protein 1, plant: NOA1 (109799300).
* N(omega)-Hydroxyarginine => Nitric oxide. NADPH + 2 N(omega)-Hydroxyarginine + 2 Oxygen + H+ <=> NADP+ + 2 Nitric oxide + 2 L-Citrulline + 2 H2O (R00111, EC 1.14.13.39). Catalysed by nitric oxide-associated protein 1, plant: NOA1.
* 4-Guanidinobutanamide => 4-Guanidinobutanoate. 4-Guanidinobutanamide + H2O <=> 4-Guanidinobutanoate + Ammonia (R03180, EC 3.5.1.4). Catalysed by amidase: AMI1 (109790093), 109810681.
* Agmatine => N-Carbamoylputrescine. Agmatine + H2O <=> N-Carbamoylputrescine + Ammonia (R01416, EC 3.5.3.12). Catalysed by agmatine deiminase: EMB1873 (109809562).
* N-Carbamoylputrescine => Putrescine. N-Carbamoylputrescine + H2O <=> Putrescine + CO2 + Ammonia (R01152, EC 3.5.1.53). Catalysed by N-carbamoylputrescine amidase: 109793052, NLP1 (109817347).
* 4-Aminobutyraldehyde => 4-Aminobutanoate. 4-Aminobutyraldehyde + NADP+ + H2O <=> 4-Aminobutanoate + NADPH + H+ (R01986, EC 1.2.1.3). Catalysed by aldehyde dehydrogenase (NAD+): 109789430, 109793120, 109793121, 109801228, 109806074, 109808064, 109808416, 109808506, 109809197, 109813397, ALDH3F1, ALDH3H1; aldehyde dehydrogenase family 7 member A1: ALDH7B4.
* 4-Aminobutyraldehyde => 4-Aminobutanoate. 4-Aminobutyraldehyde + NAD+ + H2O <=> 4-Aminobutanoate + NADH + H+ (R02549, EC 1.2.1.3). Catalysed by aldehyde dehydrogenase (NAD+): 109789430, 109793120, 109793121, 109801228, 109806074, 109808064, 109808416, 109808506, 109809197, 109813397, ALDH3F1, ALDH3H1; aldehyde dehydrogenase family 7 member A1: ALDH7B4.
* Spermidine => 4-Aminobutyraldehyde. Spermidine + Oxygen + H2O <=> 1,3-Diaminopropane + 4-Aminobutyraldehyde + Hydrogen peroxide (R01914, EC 1.5.3.14). Catalysed by polyamine oxidase: 109792286, 109798463.
* Spermine => Spermidine. Spermine + Oxygen + H2O <=> Spermidine + 3-Aminopropanal + Hydrogen peroxide (R09076, EC 1.5.3.16, 1.5.3.17). Catalysed by spermine oxidase: 109790464, 109805531; polyamine oxidase: 109792286, 109798463; polyamine oxidase: 109790272, 109795185, PAO4 (109795282).
* Spermidine => Putrescine. Spermidine + Oxygen + H2O <=> Putrescine + 3-Aminopropanal + Hydrogen peroxide (R09077, EC 1.5.3.17). Catalysed by polyamine oxidase: 109790272, 109795185, PAO4.
* L-Glutamate 5-semialdehyde => L-Glutamate. L-Glutamate 5-semialdehyde + NAD+ + H2O <=> L-Glutamate + NADH + H+ (R00245, EC 1.2.1.88). Catalysed by 1-pyrroline-5-carboxylate dehydrogenase: 109807911, 109808399.
* (S)-1-Pyrroline-5-carboxylate => L-Glutamate. (S)-1-Pyrroline-5-carboxylate + NAD+ + 2 H2O <=> L-Glutamate + NADH + H+ (R00707, EC 1.2.1.88). Catalysed by 1-pyrroline-5-carboxylate dehydrogenase: 109807911, 109808399.
* L-Proline => Hydroxyproline. L-Proline + 2-Oxoglutarate + Oxygen <=> Hydroxyproline + Succinate + CO2 (R01252, EC 1.14.11.2). Catalysed by prolyl 4-hydroxylase: 109790118, 109792618, 109792983, 109798098, 109799972, 109801663, 109802877, 109808508, 109811118, 109813159, 109815764.
* L-1-Pyrroline-3-hydroxy-5-carboxylate => Hydroxyproline. Hydroxyproline + NAD+ <=> L-1-Pyrroline-3-hydroxy-5-carboxylate + NADH + H+ (R03291, EC 1.5.1.2). Catalysed by pyrroline-5-carboxylate reductase: P5CR.
* L-1-Pyrroline-3-hydroxy-5-carboxylate => Hydroxyproline. Hydroxyproline + NADP+ <=> L-1-Pyrroline-3-hydroxy-5-carboxylate + NADPH + H+ (R03293, EC 1.5.1.2). Catalysed by pyrroline-5-carboxylate reductase: P5CR.
* L-4-Hydroxyglutamate semialdehyde => L-erythro-4-Hydroxyglutamate. L-erythro-4-Hydroxyglutamate + NADH + H+ <=> L-4-Hydroxyglutamate semialdehyde + NAD+ + H2O (R05051, EC 1.2.1.88). Catalysed by 1-pyrroline-5-carboxylate dehydrogenase: 109807911, 109808399.
* L-erythro-4-Hydroxyglutamate => (4R)-4-Hydroxy-2-oxoglutarate. L-erythro-4-Hydroxyglutamate + 2-Oxoglutarate <=> (4R)-4-Hydroxy-2-oxoglutarate + L-Glutamate (R05052, EC 2.6.1.1). Catalysed by aspartate aminotransferase, chloroplastic: ASP5 (109815346); aspartate aminotransferase, cytoplasmic: ASP3 (109800915); aspartate aminotransferase, mitochondrial: ASP1 (109799344), 109814125.
* L-1-Pyrroline-3-hydroxy-5-carboxylate => L-erythro-4-Hydroxyglutamate. L-1-Pyrroline-3-hydroxy-5-carboxylate + NAD+ + 2 H2O <=> L-erythro-4-Hydroxyglutamate + NADH + H+ (R04444, EC 1.2.1.88). Catalysed by 1-pyrroline-5-carboxylate dehydrogenase: 109807911, 109808399.
* L-1-Pyrroline-3-hydroxy-5-carboxylate => L-erythro-4-Hydroxyglutamate. L-1-Pyrroline-3-hydroxy-5-carboxylate + NADP+ + 2 H2O <=> L-erythro-4-Hydroxyglutamate + NADPH + H+ (R04445, EC 1.2.1.88). Catalysed by 1-pyrroline-5-carboxylate dehydrogenase: 109807911, 109808399.
* Peptide => L-Proline. Peptide + H2O <=> L-Proline + Peptide (R00135, EC 3.4.11.5). Catalysed by proline iminopeptidase: PIP (109814101).

## Compounds on the reference map, across all species
Peptide; S-Adenosyl-L-methionine; Pyruvate; L-Glutamate; Glyoxylate; L-Arginine; L-Ornithine; Urea; Putrescine; L-Proline; Agmatine; Sarcosine; p-Coumaroyl-CoA; Creatine; Spermidine; 4-Aminobutanoate; Feruloyl-CoA; 5-Aminopentanoate; N-Carbamoylputrescine; L-Aspartate 4-semialdehyde; Nitric oxide; 4-Aminobutyraldehyde; Guanidinoacetate; Spermine; D-Proline; Creatinine; Homocarnosine; 1,3-Diaminopropane; 4-Guanidinobutanoate; N-Carbamoylsarcosine; 5-Amino-2-oxopentanoic acid; S-Adenosylmethioninamine; Hydroxyproline; L-Glutamate 5-semialdehyde; N-Acetyl-L-glutamate 5-semialdehyde; Nopaline; Phosphocreatine; N-Methylhydantoin; 4-Guanidinobutanal; N-Acetylputrescine; 4-Acetamidobutanoate; 4-Guanidinobutanamide; Phosphoguanidinoacetate; L-Glutamyl 5-phosphate; N2-Succinyl-L-arginine; Norspermidine; N2-Succinyl-L-ornithine; 1-Pyrroline-2-carboxylate; 5-Guanidino-2-oxopentanoate; (S)-1-Pyrroline-5-carboxylate; Octopine; L-1-Pyrroline-3-hydroxy-5-carboxylate; trans-3-Hydroxy-L-proline; N-Succinyl-L-glutamate; N-Succinyl-L-glutamate 5-semialdehyde; N(omega)-Hydroxyarginine; N4-Acetylaminobutanal; L-4-Hydroxyglutamate semialdehyde; L-Arginine phosphate; (4R)-4-Hydroxy-2-oxoglutarate; L-erythro-4-Hydroxyglutamate; Feruloylputrescine; gamma-L-Glutamylputrescine; gamma-Glutamyl-gamma-aminobutyraldehyde; 4-(L-gamma-Glutamylamino)butanoate; Carboxyspermidine; Carboxynorspermidine; p-Coumaroylputrescine; cis-3-Hydroxy-L-proline; N1-(3-Aminopropyl)agmatine; N1-[(S)-3-amino-3-carboxypropyl]agmatine

## Modules complete in this genome
* Polyamine biosynthesis, arginine => ornithine => putrescine (M00134)
* Proline biosynthesis, glutamate => proline (M00015)
* Proline degradation, proline => glutamate (M00970)
* Proline metabolism (M00972)

## Related pathways
* Citrate cycle (TCA cycle); Arginine biosynthesis; Alanine, aspartate and glutamate metabolism; Glycine, serine and threonine metabolism; Cysteine and methionine metabolism; Lysine degradation; beta-Alanine metabolism; D-Amino acid metabolism; Glutathione metabolism; Glyoxylate and dicarboxylate metabolism; Butanoate metabolism; Pantothenate and CoA biosynthesis; Tropane, piperidine and pyridine alkaloid biosynthesis
